A KEGG organism pathway
Organism: Marinitoga piezophila (Prokaryotes > Bacteria > Thermotogota > Marinitoga)
Derived from the reference map by orthology, which does not show that the pathway is active here.

## Reaction sequence 1 (genes listed for only part of it)
1) D-Ribulose 5-phosphate + Formaldehyde => D-arabino-Hex-3-ulose 6-phosphate. Reaction R05338. No gene is listed for this step.
2) D-arabino-Hex-3-ulose 6-phosphate => D-Fructose 6-phosphate. Reaction R05339. No gene is listed for this step.
3) D-Fructose 6-phosphate => D-Fructose 1,6-bisphosphate. ATP + D-Fructose 6-phosphate <=> ADP + D-Fructose 1,6-bisphosphate (R00756, EC 2.7.1.11). Catalysed by 6-phosphofructokinase 1: Marpi_0145; 6-phosphofructokinase 2: Marpi_0368; ATP-dependent phosphofructokinase / diphosphate-dependent phosphofructokinase: Marpi_1781, Marpi_0646, Marpi_1585.
4) D-Fructose 1,6-bisphosphate <=> D-Glyceraldehyde 3-phosphate. D-Fructose 1,6-bisphosphate <=> Glycerone phosphate + D-Glyceraldehyde 3-phosphate (R01068, EC 4.1.2.13). Catalysed by fructose-bisphosphate aldolase, class II: Marpi_1429.

## Further reactions
Glycine => L-Serine. 5,10-Methylenetetrahydrofolate + Glycine + H2O <=> Tetrahydrofolate + L-Serine (R00945, EC 2.1.2.1). Catalysed by glycine hydroxymethyltransferase: Marpi_0149.
D-Glycerate => 2-Phospho-D-glycerate. D-Glycerate + ATP <=> 2-Phospho-D-glycerate + ADP (R08572, EC 2.7.1.165). Catalysed by glycerate 2-kinase: Marpi_0673.
2-Phospho-D-glycerate <=> Phosphoenolpyruvate. 2-Phospho-D-glycerate <=> Phosphoenolpyruvate + H2O (R00658, EC 4.2.1.11). Catalysed by enolase 1/2/3: Marpi_1850.
Acetate <=> Acetyl phosphate. ATP + Acetate <=> ADP + Acetyl phosphate (R00315, EC 2.7.2.1). Catalysed by acetate kinase: Marpi_1351.
(2R)-O-Phospho-3-sulfolactate => (2R)-3-Sulfolactate. (2R)-O-Phospho-3-sulfolactate + H2O <=> (2R)-3-Sulfolactate + Orthophosphate (R05789, EC 3.1.3.71). Catalysed by 2-phosphosulfolactate phosphatase: Marpi_1066.
D-Fructose 1,6-bisphosphate => D-Fructose 6-phosphate. D-Fructose 1,6-bisphosphate + H2O <=> D-Fructose 6-phosphate + Orthophosphate (R00762, EC 3.1.3.11). Catalysed by fructose-1,6-bisphosphatase II: Marpi_1216.
O-Phospho-L-serine => L-Serine. O-Phospho-L-serine + H2O <=> L-Serine + Orthophosphate (R00582, EC 3.1.3.3). Catalysed by phosphoserine phosphatase: Marpi_1065.
L-Serine => 5,10-Methylenetetrahydromethanopterin. L-Serine + 5,6,7,8-Tetrahydromethanopterin <=> 5,10-Methylenetetrahydromethanopterin + Glycine + H2O (R09099, EC 2.1.2.1). Catalysed by glycine hydroxymethyltransferase: Marpi_0149.
2-Phospho-D-glycerate <=> 3-Phospho-D-glycerate (R01518, EC 5.4.2.12). Catalysed by 2,3-bisphosphoglycerate-independent phosphoglycerate mutase: Marpi_2115.
Acetyl-CoA => Pyruvate. 2 Reduced ferredoxin + Acetyl-CoA + CO2 + 2 H+ <=> 2 Oxidized ferredoxin + Pyruvate + CoA (R01196, EC 1.2.7.1). Catalysed by pyruvate ferredoxin oxidoreductase alpha subunit: Marpi_1566; pyruvate ferredoxin oxidoreductase beta subunit: Marpi_1567; pyruvate ferredoxin oxidoreductase delta subunit: Marpi_1565; pyruvate ferredoxin oxidoreductase gamma subunit: Marpi_1564.

## Compounds on the reference map, across all species
CO2; Pyruvate; Acetyl-CoA; Acetate; Oxaloacetate; Glycine; Glyoxylate; Formate; L-Serine; Formaldehyde; Phosphoenolpyruvate; L-Tyrosine; D-Fructose 6-phosphate; Tetrahydrofolate; Glycerone phosphate; D-Glyceraldehyde 3-phosphate; Methanol; 5,10-Methylenetetrahydrofolate; (S)-Malate; Hydroxypyruvate; Glycerone; 3-Phospho-D-glycerate; D-Ribulose 5-phosphate; Methylamine; Acetyl phosphate; D-Xylulose 5-phosphate; CO; D-Glycerate; 2-Oxoadipate; D-Fructose 1,6-bisphosphate; Tyramine; Dimethylamine; Trimethylamine; Sulfoacetaldehyde; 2-Phospho-D-glycerate; Methanofuran; Coenzyme F420; Formylmethanofuran; O-Phospho-L-serine; S-Formylglutathione; N-Methyl-L-glutamate; Reduced coenzyme F420; Trimethylamine N-oxide; 5,6,7,8-Tetrahydromethanopterin; 5-Formyl-5,6,7,8-tetrahydromethanopterin; Methane; 3-Phosphonooxypyruvate; Coenzyme M; 2-(Methylthio)ethanesulfonate; 5,10-Methenyltetrahydromethanopterin; L-Malyl-CoA; 5,10-Methylenetetrahydromethanopterin; 5-Methyl-5,6,7,8-tetrahydromethanopterin; Coenzyme B; 5-Amino-6-(1-D-ribitylamino)uracil; Coenzyme M 7-mercaptoheptanoylthreonine-phosphate heterodisulfide; 3-Sulfopyruvate; D-arabino-Hex-3-ulose 6-phosphate; (2R)-O-Phospho-3-sulfolactate; (2R)-3-Sulfolactate; S-(Hydroxymethyl)glutathione; (R)-(Homo)2-citrate; 2-Oxopimelate; 2-Oxosuberate; 7-Oxoheptanoic acid; 7-Mercaptoheptanoic acid; 7-Mercaptoheptanoylthreonine; (-)-threo-Iso(homo)2-citrate; (R)-(Homo)3-citrate; (-)-threo-Iso(homo)3-citrate; 5-Methyl-H4SPT; Tetrahydrosarcinapterin; Coenzyme F420-3; Coenzyme F420-1; Coenzyme F420-0; 7,8-Didemethyl-8-hydroxy-5-deazariboflavin; (2S)-Lactyl-2-diphospho-5'-guanosine; (2S)-2-Phospholactate; cis-(Homo)2-aconitate; cis-(Homo)3-aconitate; gamma-Glutamyltyramine; (5-Formylfuran-3-yl)methyl phosphate; [5-(Aminomethyl)furan-3-yl]methyl phosphate; [5-(Aminomethyl)furan-3-yl]methyl diphosphate; (4-{4-[2-(gamma-L-Glutamylamino)ethyl]phenoxymethyl}furan-2-yl)methanamine; 5-Amino-5-(4-hydroxybenzyl)-6-(D-ribitylimino)-5,6-dihydrouracil; Dehydro coenzyme F420-0; Enolpyruvoyl-2-diphospho-5'-guanosine

The pathway described above: Methane metabolism - Marinitoga piezophila
KEGG pathway mpz00680
Class: Metabolism > Energy metabolism

Methane is metabolized principally by methanotrophs and methanogens in the global carbon cycle. Methanotrophs consume methane as the only source of carbon, while methanogens produce methane as a metabolic byproduct. Methylotrophs, which are microorganisms that can obtain energy for growth by oxidizing one-carbon compounds, such as methanol and methane, are situated between methanotrophs and methanogens. Methanogens can obtain energy for growth by converting a limited number of substrates to methane under anaerobic conditions. Three types of methanogenic pathways are known: CO2 to methane, methanol to methane, and acetate to methane. Methanogens use 2-mercaptoethanesulfonate (CoM; coenzyme M) as the terminal methyl carrier in methanogenesis and have four enzymes for CoM biosynthesis. Coenzyme B-Coenzyme M heterodisulfide reductase (Hdr), requiring for the final reaction steps of methanogenic pathway, is divided into two types: cytoplasmic HdrABC in most methanogens and membrane-bound HdrED in Methanosarcina species. In methanotrophs and methyltrophs methane is oxidized to form formaldehyde, which is at the diverging point for further oxidation to CO2 for energy source and assimilation for biosynthesis. There are three pathways that convert formaldehyde to C2 or C3 compounds: serine pathway, ribulose monophosphate pathway, and xylulose monophosphate pathway. The first two pathways are found in prokaryotes and the third is found in yeast. As a special case of methylotrophs, various amines can be used as carbon sources in trimethylamine metabolism.

## Related pathways
Glycolysis / Gluconeogenesis; Pentose phosphate pathway; Glycine, serine and threonine metabolism; Lysine biosynthesis; Glyoxylate and dicarboxylate metabolism; Other carbon fixation pathways; Riboflavin metabolism; Folate biosynthesis; Nitrogen metabolism; Sulfur metabolism
